Carbon fixation pathways in prokaryotes - Chryseobacterium gleum
KEGG pathway cgle00720
Organism: Chryseobacterium gleum (Prokaryotes > Bacteria > Bacteroidota > Chryseobacterium)
Derived from the reference map by orthology, which does not show that the pathway is active here.
Class: Metabolism > Energy metabolism

[Reductive citrate cycle (Arnon-Buchanan cycle) (module M00173, partly present)]
1) Acetyl-CoA => Pyruvate. Reaction R01196 or R10866. No gene is listed for this step.
2) Pyruvate => Phosphoenolpyruvate. Reaction R00199 or R00206. No gene is listed for this step.
3) Phosphoenolpyruvate => Oxaloacetate. Orthophosphate + Oxaloacetate <=> H2O + Phosphoenolpyruvate + CO2 (R00345, EC 4.1.1.31). Catalysed by phosphoenolpyruvate carboxylase: ppc (NCTC11432_00046).
4) Oxaloacetate => (S)-Malate. (S)-Malate + NAD+ <=> Oxaloacetate + NADH + H+ (R00342, EC 1.1.1.37). Catalysed by malate dehydrogenase: mdh (NCTC11432_02105).
5) (S)-Malate <=> Fumarate. (S)-Malate <=> Fumarate + H2O (R01082, EC 4.2.1.2). Catalysed by fumarate hydratase, class I: fumA (NCTC11432_03094); fumarate hydratase, class II: fumC (NCTC11432_03095).
6) Fumarate <=> Succinate. Quinone + Succinate <=> Hydroquinone + Fumarate (R02164, EC 1.3.5.1). Catalysed by succinate dehydrogenase flavoprotein subunit: frdA_1 (NCTC11432_02112), frdA_2 (NCTC11432_02790); succinate dehydrogenase iron-sulfur subunit: frdB_1 (NCTC11432_02113), frdB_2 (NCTC11432_02789); succinate dehydrogenase cytochrome b subunit: NCTC11432_02111, NCTC11432_02791.
7) Succinate => Succinyl-CoA. ATP + Succinate + CoA <=> ADP + Orthophosphate + Succinyl-CoA (R00405, EC 6.2.1.5). Catalysed by succinyl-CoA synthetase alpha subunit: sucD (NCTC11432_02285); succinyl-CoA synthetase beta subunit: sucC (NCTC11432_02575).
8) Succinyl-CoA => 2-Oxoglutarate. Reaction R01197. No gene is listed for this step.
9) 2-Oxoglutarate => Isocitrate. Isocitrate + NADP+ <=> 2-Oxoglutarate + CO2 + NADPH + H+ (R00267, EC 1.1.1.42). Catalysed by isocitrate dehydrogenase: icd (NCTC11432_01623).
10) Isocitrate => cis-Aconitate. Isocitrate <=> cis-Aconitate + H2O (R01900, EC 4.2.1.3). Catalysed by aconitate hydratase 2 / 2-methylisocitrate dehydratase: acnB (NCTC11432_03017); aconitate hydratase A / 2-methylisocitrate dehydratase: acn (NCTC11432_03018).
11) cis-Aconitate => Citrate. Citrate <=> cis-Aconitate + H2O (R01325, EC 4.2.1.3). Catalysed by aconitate hydratase 2 / 2-methylisocitrate dehydratase: acnB; aconitate hydratase A / 2-methylisocitrate dehydratase: acn.
12) Citrate => (3S)-Citryl-CoA. Reaction R01322. No gene is listed for this step.
13) (3S)-Citryl-CoA => Oxaloacetate + Acetyl-CoA. Reaction R00354. No gene is listed for this step.

[Further reactions]
Acetyl-CoA => Malonyl-CoA. ATP + Acetyl-CoA + HCO3- <=> ADP + Orthophosphate + Malonyl-CoA (R00742, EC 6.4.1.2). Catalysed by acetyl-CoA carboxylase, biotin carboxylase subunit: accC (NCTC11432_02853); acetyl-CoA carboxylase carboxyl transferase subunit alpha: accA (NCTC11432_02870); acetyl-CoA carboxylase carboxyl transferase subunit beta: accD (NCTC11432_03366); acetyl-CoA carboxylase biotin carboxyl carrier protein: accB (NCTC11432_02852).
(S)-Methylmalonyl-CoA => (R)-Methylmalonyl-CoA. (R)-Methylmalonyl-CoA <=> (S)-Methylmalonyl-CoA (R02765, EC 5.1.99.1). Catalysed by methylmalonyl-CoA/ethylmalonyl-CoA epimerase: NCTC11432_04087.
(R)-Methylmalonyl-CoA <=> Succinyl-CoA (R00833, EC 5.4.99.2). Catalysed by methylmalonyl-CoA mutase: mutB_1 (NCTC11432_00946), mutB_2 (NCTC11432_03085).
Acetoacetyl-CoA => Acetyl-CoA. 2 Acetyl-CoA <=> CoA + Acetoacetyl-CoA (R00238, EC 2.3.1.9). Catalysed by acetyl-CoA C-acetyltransferase: thlA_1 (NCTC11432_00391), thlA_2 (NCTC11432_00932), fadI (NCTC11432_03557).
10-Formyltetrahydrofolate => 5,10-Methenyltetrahydrofolate. 5,10-Methenyltetrahydrofolate + H2O <=> 10-Formyltetrahydrofolate + H+ (R01655, EC 3.5.4.9). Catalysed by methylenetetrahydrofolate dehydrogenase (NADP+) / methenyltetrahydrofolate cyclohydrolase: folD (NCTC11432_03067).
5,10-Methenyltetrahydrofolate => 5,10-Methylenetetrahydrofolate. 5,10-Methylenetetrahydrofolate + NADP+ <=> 5,10-Methenyltetrahydrofolate + NADPH (R01220, EC 1.5.1.5). Catalysed by methylenetetrahydrofolate dehydrogenase (NADP+) / methenyltetrahydrofolate cyclohydrolase: folD.
5,10-Methylenetetrahydrofolate => 5-Methyltetrahydrofolate. 5-Methyltetrahydrofolate + NAD+ <=> 5,10-Methylenetetrahydrofolate + NADH + H+ (R07168, EC 1.5.1.54). Catalysed by methylenetetrahydrofolate reductase (NADH): metF (NCTC11432_03871).
Acetate => Acetyl-CoA. ATP + Acetate + CoA <=> AMP + Diphosphate + Acetyl-CoA (R00235, EC 6.2.1.1). Catalysed by acetyl-CoA synthetase: acsA_1 (NCTC11432_00078).
